Pathway: Base excision repair - Acetivibrio clariflavus
KEGG pathway ccl03410
Organism: Acetivibrio clariflavus (Prokaryotes > Bacteria > Clostridia > Acetivibrio)
Projected from a reference pathway through KEGG orthologs, so not all of it need apply to this organism.
Class: Genetic Information Processing > Replication and repair

Genes:
Clocl_3983: 3-methyladenine DNA glycosylase/8-oxoguanine DNA glycosylase [K03660; EC 3.2.2.-, 4.2.99.18]
Clocl_2251: endonuclease III, DNA-(apurinic or apyrimidinic site) lyase [K10773; EC 3.2.2.-, 4.2.99.18]
Clocl_3269: uracil-DNA glycosylase, family 4 [K21929; EC 3.2.2.27]
Clocl_3270: uracil-DNA glycosylase, family 4 [K21929; EC 3.2.2.27]
Clocl_1091: exodeoxyribonuclease III [K01142; EC 3.1.11.2]
Clocl_1360: endonuclease IV [K01151; EC 3.1.21.2]
Clocl_2645: DNA polymerase I [K02335; EC 2.7.7.7]
Clocl_1239: putative exonuclease, RecJ [K07462; EC 3.1.-.-]
Clocl_2786: exonuclease RecJ [K07462; EC 3.1.-.-]
Clocl_2532: DNA ligase, NAD-dependent [K01972; EC 6.5.1.2]
